Pyridoxal 5'-phosphate salvage in Necator americanus

Class: Cofactor metabolism. Proteins placed by automatic annotation (unreviewed entries).

Other members. Genes: NECAME_19460 (W2SIU4), NECAME_15623 (W2SIX0)
